Heparin biosynthesis in Pongo abelii

Class: Glycan metabolism. Proteins placed by automatic annotation (unreviewed entries).

Member: heparosan-N-sulfate-glucuronate 5-epimerase (EC 5.1.3.17). Genes: GLCE (H2NNL8)
  [heparosan-N-sulfate](n) = [heparan-N-sulfate](n) [RHEA:20197]
Member: [heparan sulfate]-glucosamine N-sulfotransferase (EC 2.8.2.8). Genes: NDST1 (H2PH35)
  alpha-D-glucosaminyl-[heparan sulfate](n) + 3'-phosphoadenylyl sulfate = N-sulfo-alpha-D-glucosaminyl-[heparan sulfate](n) + adenosine 3',5'-bisphosphate + 2 H(+) [RHEA:21980]
Other members. Genes: NDST2 (H2NAI8), NDST4 (H2PE64), NDST3 (H2PE66)
